Clusters of the STRING functional association network
Organism: Stutzerimonas balearica DSM 6083

Lysine biosynthesis, and Valine, leucine and isoleucine biosynthesis: dapF, lysA, dapB, AJE14381.1, ilvH, ilvC, leuA, leuA-2, dapE, AJE14755.1, AJE15662.1, asd, leuB, leuD, leuC, AJE15763.1, dapA, AJE16085.1, dapD, AJE16352.1, AJE16673.1, ilvE, ilvD, AJE17100.1, AJE17186.1
Lysine biosynthesis: dapF, lysA, dapB, AJE14755.1, AJE15662.1, asd, dapA, AJE16352.1, AJE17100.1, AJE17186.1
Aspartate kinase activity, and Semialdehyde dehydrogenase, dimerisation domain: AJE14755.1, AJE15662.1, asd, AJE16352.1, AJE17186.1
Large ribosomal subunit, and Ribosome: rplM, rplO, rpmD, rplR, rplF, rplX, rpmC, rplV, rplW, rplC, rplJ
Lysine biosynthesis: dapF, lysA, dapB, dapA, AJE17100.1
Mixed, incl. Large ribosomal subunit, and Methylation: rplM, rplO, rpmD, rplR, rplF, rplC
Valine, leucine and isoleucine biosynthesis: AJE14381.1, ilvH, ilvC, leuA, leuA-2, leuB, leuD, leuC, AJE15763.1, AJE16673.1, ilvE, ilvD
Valine, leucine and isoleucine biosynthesis: AJE14381.1, ilvH, ilvC, leuB, leuD, leuC
LeuA allosteric (dimerisation) domain, and Valine biosynthetic process: leuA, leuA-2, AJE16673.1, ilvE, ilvD
Arginine metabolic process: argB, argH, argJ, AJE14652.1, AJE15151.1, AJE15152.1, arcA, AJE15154.1, argD, argG, argC, argA, AJE17124.1
Arginine biosynthesis: argB, argJ, argD, argC, argA
Arginine catabolic process, and Ornithine carbamoyltransferase activity: AJE14652.1, AJE15151.1, AJE15152.1, arcA, AJE15154.1
Aromatic amino acid family biosynthetic process, and Histidine biosynthetic process: aroE, trpA, trpB, hisB, hisH, hisA, hisF, hisE, hisI, AJE13851.1, aroK, aroB, trpE, AJE14034.1, trpD, trpC, hisZ, aroQ, AJE14866.1, AJE14967.1, hisC, aroA, aroC, pabB, trpF, trpB-2, hisD, hisG
Aromatic amino acid family biosynthetic process: aroE, trpA, trpB, aroK, aroB, trpE, AJE14034.1, trpD, trpC, aroQ, AJE14866.1, AJE14967.1, hisC, aroA, aroC, pabB, trpF, trpB-2
Tryptophan metabolic process: trpA, trpB, trpE, AJE14034.1, trpD, trpC, AJE14866.1, pabB, trpF, trpB-2
Tryptophan metabolic process: trpE, AJE14034.1, trpD, trpC, trpF
Chorismate biosynthetic process, and Histidinol-phosphate transaminase activity: aroE, aroK, aroB, aroQ, AJE14967.1, hisC, aroA, aroC
Histidine metabolism: hisB, hisH, hisA, hisF, hisI, hisD
L-serine metabolic process, and Methionine metabolic process: AJE13843.1, ilvA, AJE14005.1, metE, AJE14613.1, AJE14815.1, AJE14916.1, serC, pdxB, thrH, cysS, AJE15140.1, serC-2, AJE15222.1, metZ, AJE16150.1, AJE16351.1, AJE16654.1, AJE16896.1, AJE16920.1, metK, ahcY, AJE17010.1
Sulfur amino acid biosynthetic process, and One-carbon metabolism: AJE14005.1, metE, AJE14613.1, AJE14815.1, AJE14916.1, cysS, AJE15222.1, metZ, AJE16920.1, metK, ahcY, AJE17010.1
Methionine metabolic process, and DegT/DnrJ/EryC1/StrS aminotransferase family: AJE14005.1, metE, AJE15222.1, metZ, metK, ahcY, AJE17010.1
Cysteine biosynthetic process from serine: AJE14613.1, AJE14815.1, AJE14916.1, cysS, AJE16920.1
L-phosphoserine phosphatase activity, and Threonine catabolic process: ilvA, thrH, AJE15140.1, AJE16150.1, AJE16351.1, AJE16654.1, AJE16896.1
Ribonucleoside monophosphate biosynthetic process, and Pyrimidine metabolism: AJE13781.1, AJE13782.1, thyA, pyrE, xpt, purA, glyA, carA, carB, purD, purH, AJE14453.1, upp, AJE14455.1, guaB, guaA, apt, ppnP, folD, AJE15188.1, AJE15414.1, pyrD, purF, AJE15655.1, pyrF, purC, purM, purN, pyrC, purT, purL, purU, AJE16412.1, AJE16681.1, AJE16699.1, AJE16709.1, amn, AJE17032.1, pyrB, AJE17034.1, AJE17047.1, AJE17083.1, AJE17086.1, purK, purE, AJE17235.1
Ribonucleoside monophosphate biosynthetic process, and One carbon pool by folate: AJE13781.1, AJE13782.1, thyA, pyrE, xpt, purA, glyA, carA, carB, purD, purH, AJE14453.1, AJE14455.1, guaB, guaA, folD, AJE15188.1, AJE15414.1, pyrD, purF, AJE15655.1, pyrF, purC, purM, purN, pyrC, purT, purL, purU, AJE16412.1, AJE17032.1, pyrB, AJE17034.1, AJE17047.1, AJE17083.1, purK, purE
Ribonucleoside monophosphate biosynthetic process, and Permease family: AJE13781.1, pyrE, xpt, purA, carA, carB, purD, purH, AJE14453.1, AJE14455.1, guaB, guaA, AJE15188.1, AJE15414.1, pyrD, purF, AJE15655.1, pyrF, purC, purM, purN, pyrC, purL, AJE17032.1, pyrB, AJE17034.1, AJE17047.1, AJE17083.1, purK, purE
Purine nucleoside monophosphate biosynthetic process: xpt, purA, purD, purH, AJE14455.1, guaB, guaA, AJE15414.1, purF, AJE15655.1, purC, purM, purN, purL, AJE17047.1, purK, purE
De novo IMP biosynthetic process: purD, purH, AJE15414.1, purF, AJE15655.1, purC, purM, purN, purL, purK, purE
De novo IMP biosynthetic process: purD, purH, purF, purM, purN, purL
GMP biosynthetic process, and De novo AMP biosynthetic process: xpt, purA, AJE14455.1, guaB, guaA, AJE17047.1
Pyrimidine biosynthesis: pyrE, carA, carB, AJE15188.1, pyrD, pyrF, pyrC, AJE17032.1, pyrB, AJE17034.1
Pyrimidine biosynthesis: carA, carB, AJE17032.1, pyrB, AJE17034.1
One carbon pool by folate: AJE13782.1, thyA, glyA, folD, purT, purU, AJE16412.1
Adenine metabolic process, and AMP nucleosidase activity: apt, ppnP, AJE16709.1, amn, AJE17086.1, AJE17235.1
Mixed, incl. Glutamine family amino acid biosynthetic process, and Glycine catabolic process: AJE13634.1, AJE13637.1, AJE13663.1, gcvT, gcvH, gcvP, AJE13793.1, glnA, AJE13920.1, AJE13924.1, gltB, AJE13998.1, AJE14227.1, proB, murI, AJE15573.1, AJE15594.1, AJE16308.1, AJE16309.1, AJE16696.1, proA, proC, glsA, AJE17222.1, AJE17223.1, AJE17224.1, AJE17225.1
Mixed, incl. Glutamine metabolic process, and Glycine catabolic process: AJE13634.1, AJE13637.1, AJE13663.1, gcvT, gcvH, gcvP, glnA, AJE13920.1, AJE13924.1, gltB, AJE13998.1, AJE14227.1, murI, AJE15573.1, AJE15594.1, AJE16696.1, glsA, AJE17222.1, AJE17223.1, AJE17224.1, AJE17225.1
Ammonia ligase activity, and Glycine catabolic process: AJE13634.1, AJE13637.1, gcvT, gcvH, gcvP, glnA, gltB, AJE13998.1, AJE14227.1, AJE15594.1, AJE16696.1, AJE17222.1, AJE17224.1
Ribosome: rpsF, rpsR, rpsO, rpsP, rpsI
Glutamate metabolic process, and Spermidine catabolic process: gltB, AJE13998.1, AJE14227.1, AJE15594.1, AJE17224.1
Polyamine catabolic process, and Gamma-aminobutyric acid metabolic process: AJE13663.1, AJE13920.1, AJE13924.1, AJE15573.1, AJE17223.1, AJE17225.1
